IMP biosynthesis via de novo pathway in Desulforamulus profundi

Class: Purine metabolism. Proteins placed by automatic annotation (unreviewed entries).

Sub-pathway: 5-amino-1-(5-phospho-D-ribosyl)imidazole from N(2)-formyl-N(1)-(5-phospho-D-ribosyl)glycinamide
Step 1 of 2: phosphoribosylformylglycinamidine synthase (EC 6.3.5.3). Genes: purS (P378_05970, A0A2C6MHQ9)
  N(2)-formyl-N(1)-(5-phospho-beta-D-ribosyl)glycinamide + L-glutamine + ATP + H2O = 2-formamido-N(1)-(5-O-phospho-beta-D-ribosyl)acetamidine + L-glutamate + ADP + phosphate + H(+) [RHEA:17129]
Step 1 of 2: phosphoribosylformylglycinamidine synthase (EC 6.3.5.3); glutaminase (EC 3.5.1.2). Genes: purQ (P378_05965, A0A2C6MH10)
  N(2)-formyl-N(1)-(5-phospho-beta-D-ribosyl)glycinamide + L-glutamine + ATP + H2O = 2-formamido-N(1)-(5-O-phospho-beta-D-ribosyl)acetamidine + L-glutamate + ADP + phosphate + H(+) [RHEA:17129]
  L-glutamine + H2O = L-glutamate + NH4(+) [RHEA:15889]

Sub-pathway: 5-amino-1-(5-phospho-D-ribosyl)imidazole-4-carboxylate from 5-amino-1-(5-phospho-D-ribosyl)imidazole (N5-CAIR route)
Step 2 of 2: 5-(carboxyamino)imidazole ribonucleotide mutase (EC 5.4.99.18). Genes: purE (P378_01035, A0A2C6MHP2)
  5-carboxyamino-1-(5-phospho-D-ribosyl)imidazole + H(+) = 5-amino-1-(5-phospho-D-ribosyl)imidazole-4-carboxylate [RHEA:13193]

Sub-pathway: 5-amino-1-(5-phospho-D-ribosyl)imidazole-4-carboxamide from 5-amino-1-(5-phospho-D-ribosyl)imidazole-4-carboxylate
Step 1 of 2: phosphoribosylaminoimidazolesuccinocarboxamide synthase (EC 6.3.2.6). Genes: purC (P378_05975, A0A2C6MH33)
  5-amino-1-(5-phospho-D-ribosyl)imidazole-4-carboxylate + L-aspartate + ATP = (2S)-2-[5-amino-1-(5-phospho-beta-D-ribosyl)imidazole-4-carboxamido]succinate + ADP + phosphate + 2 H(+) [RHEA:22628]
Step 2 of 2: adenylosuccinate lyase (EC 4.3.2.2). Genes: P378_05980 (A0A2C6MH22)
  N(6)-(1,2-dicarboxyethyl)-AMP = fumarate + AMP [RHEA:16853]
  (2S)-2-[5-amino-1-(5-phospho-beta-D-ribosyl)imidazole-4-carboxamido]succinate = 5-amino-1-(5-phospho-beta-D-ribosyl)imidazole-4-carboxamide + fumarate [RHEA:23920]

Sub-pathway: N(1)-(5-phospho-D-ribosyl)glycinamide from 5-phospho-alpha-D-ribose 1-diphosphate
Step 1 of 2: amidophosphoribosyltransferase (EC 2.4.2.14). Genes: purF (P378_05955, A0A2C6L3D0)
  5-phospho-beta-D-ribosylamine + L-glutamate + diphosphate = 5-phospho-alpha-D-ribose 1-diphosphate + L-glutamine + H2O [RHEA:14905]
Step 2 of 2: phosphoribosylamine--glycine ligase (EC 6.3.4.13). Genes: purD (P378_05935, A0A2C6LKC7)
  5-phospho-beta-D-ribosylamine + glycine + ATP = N(1)-(5-phospho-beta-D-ribosyl)glycinamide + ADP + phosphate + H(+) [RHEA:17453]
